Molecular pathway for oxidative stress
Canis familiaris pathway, WikiPathways WP5477
This pathway was inferred from Homo sapiens pathway WP5477.gpml (WP5477_r135819) with a 90.0% conversion rate.
Classified as: signaling pathway; oxidative stress response pathway

Oxidative stress occurs when there is an imbalance of free radicals and antioxidants in the body, resulting in too many free radicals and not enough antioxidants. This excess of free radicals can damage the body's cells and tissues.

Steps of the pathway (the order is not curated; it follows the arrows of the diagram):
1. (Aerobic cell metabolism, Inflammation, Environmental contaminants, Radiation protective agents) -> Reactive oxigen species
2. Reactive oxigen species -> Redox sensetive kinases, transcription factors & receptors
3. Reactive oxigen species -> IKBKG
4. Reactive oxigen species -| PTEN
5. Reactive oxigen species -> AKT1 {P}
6. Reactive oxigen species -> ATR
7. Redox sensetive kinases, transcription factors & receptors => MAP3K5
8. Redox sensetive kinases, transcription factors & receptors -> IKBKG
9. Redox sensetive kinases, transcription factors & receptors -> PIK3CA
10. Redox sensetive kinases, transcription factors & receptors -> ATR
11. MAP3K5 -> IKBKG
12. MAP3K5 -> MAP2K4
13. MAP3K5 -> MAP2K3
14. MAP2K4 -> MAPK8
15. MAPK8 -> NFKB1
16. MAPK8 -> SIRT1
17. MAPK8 -> FOXO1
18. MAPK8 -> ATF2
19. MAPK8 -> TP53
20. MAPK8 -> FOS
21. SIRT1 -> Anti-oxidants
22. Anti-oxidants -| Reactive oxigen species
23. Anti-oxidants is linked to NRF1
24. FOXO1 -> Anti-oxidants
25. ATF2 -> (Cell-cycle progression, Apoptosis, Differentiation, Inflammation)
26. TP53 -> TP53 {P} (catalysed by CHEK1; inhibited by MDM2)
27. TP53 {P} -> P21 (CDKN1A)
28. P21 (CDKN1A) -| (CCNE1, CDK2)
29. (CCNE1, CDK2) -> Cell-cycle progression
30. FOS -> (Cell-cycle progression, Apoptosis, Differentiation, Inflammation)
31. MAP2K3 -> MAPK14
32. MAPK14 -> RPS6KA5
33. RPS6KA5 -> ATF2
34. RPS6KA5 -> CREB1
35. CREB1 -> (Cell-cycle progression, Apoptosis, Differentiation, Inflammation)
36. PIK3CA -> PIP (LOC119874625) {P}
37. PIP (LOC119874625) {P} -> PIP3
38. PIP3 -> PIP (LOC119874625) {P} (catalysed by PTEN)
39. ATR -> CHEK1
40. PTEN -> AKT1 {P}
41. AKT1 {P} -| TSC1
42. AKT1 {P} -> Cell-cycle progression
43. 2xKEAP1:CUL3:NFE2L2 complex -> KEAP1:CUL3:NFE2L2 {U} complex (inhibited by Reactive oxigen species, P21 (CDKN1A))
44. NFE2L2 -> NFKB1
45. NFE2L2 -> Anti-oxidants
46. NFE2L2 -> MDM2
47. NFE2L2 {U} -> NRF2 degradation
48. NFKB1 -> NFKB1
49. IKBKB -> IkB ubiquitination {P} (catalysed by IKBKG)
50. NOX1:NFKB1 complex => Anrti-apoptotic gene activation
51. NOX1:NFKB1 complex -> Inflammation
52. Anrti-apoptotic gene activation is linked to (BCL2, BCL2L1, c-IAP)
53. Inflammation is linked to (ICAM1, IL1A, CXCL8, PTGS2, IL6, TNF, NOS2)
54. RHEB -> RHEB {GTP} (catalysed by TSC1)
55. RHEB {GTP} -> MTOR
56. MTOR -> (Angiogenesis, Migration/invasion)
57. MTOR -> Cell-cycle progression

Also drawn, without a connecting line: KEAP1

Gene products (48): FOXO1, BCL2, RPS6KA5, TSC1, ATF2, FOS, PIK3CA, NQO1, CCNE1, CAT, MAPK8, ICAM1, NFKB1, IL1A, IKBKB, CXCL8, KEAP1, TP53, NOX1, SIRT1, GSX1, CUL3, CDK2, ATR, NFE2L2, BCL2L1, MAP3K5, PTEN, AKT1, HMOX1, PTGS2, IKBKG, PINK1, IL6, CHEK1, CDKN1A, RHEB, MAP2K4, MDM2, MAP2K3, LOC119874625, CREB1, NRF1, MAPK14, TNF, SOD2, MTOR, NOS2

Small molecules: Reactive oxigen species

References:
- Danfeng Xue et al. (2020) Emerging role of NRF2 in ROS-mediated tumor chemoresistance Elsevier. PMID 32858502
- Mira Hammad et al. (2023) Pathogenic and Non-Pathogenic Cells: A Possible General Mechanism of Resistance to Therapy MDPI. PMID 37507911
- Anuradha Kirtonia et al. (2020) The multifaceted role of reactive oxygen species in tumorigenesis ResearchGate. PMID 32358622
- Shuya Kasai et al. (2020) Regulation of Nrf2 by Mitochondrial Reactive Oxygen Species in Physiology and Pathology MDPI. PMID 32079324
- Lakhan Kma et al. (2021) The interplay of ROS and the PI3K/Akt pathway in autophagy regulation Wiley. PMID 33442914
- Yong Son et al. (2013) Reactive oxygen species in the activation of MAP kinases NIH. PMID 23849857
- Silvia Trombetti et al. (2021) Oxidative Stress and ROS-Mediated Signaling in Leukemia: Novel Promising Perspectives to Eradicate Chemoresistant Cells in Myeloid Leukemia ResearchGate. PMID 33671113
- Michael J Morgan et al. (2011) Crosstalk of reactive oxygen species and NF-κB signaling Nature. PMID 21187859
- Brittney Joy-Anne Foo et al. (2021) Interplay between Mitochondrial Metabolism and Cellular Redox State Dictates Cancer Cell Survival ResearchGate. PMID 34777681
- Ryoichi HAYAKAWA et al. (2012) Therapeutic targets in the ASK1-dependent stress signaling pathways NCBI. PMID 23060232